EMBL GEMs Paraburkholderia xenovorans LB400: Cofactor and Prosthetic Group Biosynthesis
Organism: Paraburkholderia xenovorans LB400
152 reactions and 149 genes.
The model file names no subsystems; reactions are grouped by the subsystem or pathway that their identifiers have in BiGG, VMH, KEGG or MetaCyc, so a group may be only a fragment of its pathway.

- Chorismate + L-Glutamine -> 4-amino-4-deoxychorismate + L-Glutamate in the cytosol. 4-amino-4-deoxychorismate synthase (EC 2.6.1.85), encoded by WP_011486860.1.
- 4-amino-4-deoxychorismate -> 4-Aminobenzoate + H+ + Pyruvate in the cytosol. 4-aminobenzoate synthase (EC 4.1.3.38), encoded by WP_011486860.1 or WP_038458853.1.
- 4-Aminobenzoate + 6-hydroxymethyl-dihydropterin pyrophosphate -> Dihydropteroate + Diphosphate in the cytosol. Dihydropteroate synthase (EC 2.5.1.15), encoded by WP_038457571.1.
- ATP + Dihydropteroate + L-Glutamate -> ADP + 7,8-Dihydrofolate + H+ + Phosphate in the cytosol. Dihydrofolate synthase (EC 6.3.2.17), encoded by WP_011490501.1.
- 7,8-Dihydrofolate + H+ + NADPH <-> NADP+ + 5,6,7,8-Tetrahydrofolate in the cytosol. Dihydrofolate reductase (EC 1.5.1.3), encoded by WP_011489445.1 or WP_011491397.1.
- Glyceraldehyde 3-phosphate + H+ + Pyruvate -> CO2 + 1-deoxy-D-xylulose 5-phosphate in the cytosol. 1-deoxy-D-xylulose 5-phosphate synthase (EC 2.2.1.7), encoded by WP_011490544.1.
- 1-deoxy-D-xylulose 5-phosphate + H+ + NADPH -> 2-C-methyl-D-erythritol 4-phosphate + NADP+ in the cytosol. 1-deoxy-D-xylulose reductoisomerase (EC 1.1.1.267), encoded by WP_011488862.1.
- 2-C-methyl-D-erythritol 4-phosphate + CTP + H+ -> 4-(cytidine 5'-diphospho)-2-C-methyl-D-erythritol + Diphosphate in the cytosol. 2-C-methyl-D-erythritol 4-phosphate cytidylyltransferase (EC 2.7.7.60), encoded by WP_011488289.1.
- 4-(cytidine 5'-diphospho)-2-C-methyl-D-erythritol + ATP -> 2-phospho-4-(cytidine 5'-diphospho)-2-C-methyl-D-erythritol + ADP + H+ in the cytosol. 4-(cytidine 5'-diphospho)-2-C-methyl-D-erythritol kinase (EC 2.7.1.148), encoded by WP_011486699.1.
- 2-phospho-4-(cytidine 5'-diphospho)-2-C-methyl-D-erythritol -> 2-C-methyl-D-erythritol 2,4-cyclodiphosphate + CMP in the cytosol. 2-C-methyl-D-erythritol 2,4-cyclodiphosphate synthase (EC 4.6.1.12), encoded by WP_011488290.1.
- 2-C-methyl-D-erythritol 2,4-cyclodiphosphate + NADH -> 1-hydroxy-2-methyl-2-(E)-butenyl 4-diphosphate + H2O + NAD+ in the cytosol. 2C-methyl-D-erythritol 2,4 cyclodiphosphate dehydratase, encoded by WP_011486416.1 or WP_038457704.1.
- H+ + 1-hydroxy-2-methyl-2-(E)-butenyl 4-diphosphate + NADH -> Dimethylallyl diphosphate + H2O + NAD+ in the cytosol. 1-hydroxy-2-methyl-2-(E)-butenyl 4-diphosphate reductase (dmpp) (EC 1.17.1.2), encoded by WP_007178621.1 or WP_011489620.1 or WP_012433974.1.
- Dimethylallyl diphosphate + Isopentenyl diphosphate -> Geranyl diphosphate + Diphosphate in the cytosol. Dimethylallyltranstransferase (EC 2.5.1.1), encoded by WP_011490543.1.
- Geranyl diphosphate + Isopentenyl diphosphate -> Farnesyl diphosphate + Diphosphate in the cytosol. Geranyltranstransferase (EC 2.5.1.10), encoded by WP_011490543.1 or WP_038456197.1.
- Farnesyl diphosphate + H2O + Protoheme -> Heme O + Diphosphate in the cytosol. Heme O synthase (EC 2.5.1.-), encoded by WP_011486672.1.
- Farnesyl diphosphate + 5 Isopentenyl diphosphate -> All-trans-Octaprenyl diphosphate + 5 Diphosphate in the cytosol. Octaprenyl pyrophosphate synthase (EC 2.5.1.90), encoded by WP_011489900.1.
- 1,4-Dihydroxy-2-naphthoate + All-trans-Octaprenyl diphosphate -> 2-Demethylmenaquinone 8 + CO2 + H+ + Diphosphate in the cytosol. 1,4-dihydroxy-2-naphthoate octaprenyltransferase, no gene assigned.
- 2-Demethylmenaquinone 8 + S-Adenosyl-L-methionine -> S-Adenosyl-L-homocysteine + H+ + Menaquinone 8 in the cytosol. S-adenosylmethione:2-demethylmenaquinone methyltransferase, encoded by WP_011486775.1 or WP_011488899.1 or WP_011489863.1.
- L-Aspartate + Menaquinone 8 -> H+ + Iminoaspartate + Menaquinol 8 in the cytosol. L-aspartate oxidase, encoded by WP_011489623.1.
- Dihydroxyacetone phosphate + Iminoaspartate -> 2 H2O + Phosphate + Quinolinate in the cytosol. Quinolinate synthase (EC 2.5.1.72), encoded by WP_011489625.1.
- 2 H+ + 5-Phospho-alpha-D-ribose 1-diphosphate + Quinolinate -> CO2 + Nicotinate D-ribonucleotide + Diphosphate in the cytosol. Nicotinate-nucleotide diphosphorylase (carboxylating) (EC 2.4.2.19), encoded by WP_011489624.1.
- 4-Hydroxybenzoate + All-trans-Octaprenyl diphosphate -> 3-Octaprenyl-4-hydroxybenzoate + Diphosphate in the cytosol. Hydroxybenzoate octaprenyltransferase (EC 2.5.1.39), encoded by WP_011486839.1.
- 3-Octaprenyl-4-hydroxybenzoate + H+ -> 2-Octaprenylphenol + CO2 in the cytosol. Octaprenyl-hydroxybenzoate decarboxylase (EC 4.1.1.98), encoded by WP_011489564.1 or WP_011489966.1 or WP_011490834.1 or WP_011494278.1 or (WP_011489564.1 and WP_011490834.1).
- 2-Octaprenylphenol + 0.5 O2 -> 2-Octaprenyl-6-hydroxyphenol in the cytosol. 2-Octaprenylphenol hydroxylase, encoded by WP_011486778.1.
- Farnesyl diphosphate + 8 Isopentenyl diphosphate -> 8 Diphosphate + Undecaprenyl diphosphate in the cytosol. Undecaprenyl diphosphate synthase (EC 2.5.1, 2.5.1.31, 2.5.1.), encoded by WP_011488864.1.
- H+ + 1-hydroxy-2-methyl-2-(E)-butenyl 4-diphosphate + NADH -> H2O + Isopentenyl diphosphate + NAD+ in the cytosol. 1-hydroxy-2-methyl-2-(E)-butenyl 4-diphosphate reductase (ipdp) (EC 1.17.1.2), encoded by WP_007178621.1 or WP_011489620.1 or WP_012433974.1.
- 1-deoxy-D-xylulose 5-phosphate + NAD+ + O-Phospho-4-hydroxy-L-threonine -> CO2 + H+ + 2 H2O + NADH + Pyridoxine 5'-phosphate + Phosphate in the cytosol. Pyridoxine 5'-phosphate synthase, encoded by WP_011486803.1 and WP_011489381.1.
- O2 + Pyridoxine 5'-phosphate -> Hydrogen peroxide + Pyridoxal 5'-phosphate in the cytosol. Pyridoxine 5'-phosphate oxidase (EC 1.4.3.5), encoded by WP_011488307.1 or WP_011489690.1.
- D-Alanine + Pyridoxal 5'-phosphate -> Pyridoxamine 5'-phosphate + Pyruvate in the cytosol. D-alanine transaminase, encoded by WP_011486902.1 or WP_011491141.1 or (WP_011486902.1 and WP_011491141.1).
- H2O + Pyridoxamine 5'-phosphate -> Phosphate + Pyridoxamine in the cytosol. Hypothetical enyme (EC 3.1.3.74), no gene assigned.
- ATP + Pyridoxamine -> ADP + H+ + Pyridoxamine 5'-phosphate in the cytosol. Pyridoxamine kinase (EC 2.7.1.35), encoded by WP_011487752.1.
- H2O + O2 + Pyridoxamine 5'-phosphate -> Hydrogen peroxide + Ammonium + Pyridoxal 5'-phosphate in the cytosol. Pyridoxamine 5'-phosphate oxidase (EC 1.4.3.5), encoded by WP_011488307.1 or WP_011489690.1.
- L-Alanine + Pyridoxal 5'-phosphate -> Pyridoxamine 5'-phosphate + Pyruvate in the cytosol. Alanine transaminase, encoded by WP_011486902.1 or WP_011491141.1 or (WP_011486902.1 and WP_011491141.1).
- H2O + Pyridoxal 5'-phosphate -> Phosphate + Pyridoxal in the cytosol. Pyridoxal 5-phosphate phosphatase (EC 3.1.3.74), encoded by WP_011487752.1 or WP_011490234.1.
- ATP + Pyridoxal -> ADP + H+ + Pyridoxal 5'-phosphate in the cytosol. Pyridoxal kinase (EC 2.7.1.35), encoded by WP_011487752.1.
- H2O + Pyridoxine 5'-phosphate -> Phosphate + Pyridoxine in the cytosol. Pyridoxine 5-phosphate phosphatase (EC 3.1.3.74), encoded by WP_011487752.1.
- ATP + Pyridoxine -> ADP + H+ + Pyridoxine 5'-phosphate in the cytosol. Pyridoxine kinase (EC 2.7.1.35), encoded by WP_011487752.1.
- ATP + L-Cysteine + 1-deoxy-D-xylulose 5-phosphate + L-Tyrosine -> 4-Methyl-5-(2-phosphoethyl)-thiazole + L-Alanine + AMP + CO2 + H+ + H2O + Diphosphate + 4-Hydroxy-benzyl alcohol in the cytosol. Thiazole phosphate synthesis, encoded by WP_011490006.1 or WP_038458519.1.
- 2-Methyl-4-amino-5-hydroxymethylpyrimidine diphosphate + 4-Methyl-5-(2-phosphoethyl)-thiazole + H+ -> Diphosphate + Thiamin monophosphate in the cytosol. Thiamine-phosphate diphosphorylase (EC 2.5.1.3), encoded by WP_011490005.1.
- ATP + Thiamin monophosphate -> ADP + Thiamine diphosphate in the cytosol. Thiamine-phosphate kinase (EC 2.7.4.16), encoded by WP_011489114.1 or WP_038458519.1.
- H2O + Thiamine diphosphate -> H+ + Phosphate + Thiamin monophosphate in the cytosol. Thiamin pyrophosphatase (EC 3.6.1.15), encoded by WP_011486815.1.
- ATP + L-Cysteine + L-Glutamate -> ADP + Gamma-L-Glutamyl-L-cysteine + H+ + Phosphate in the cytosol. Gamma-glutamylcysteine synthetase (EC 6.3.2.2), encoded by WP_011490343.1.
- ATP + Gamma-L-Glutamyl-L-cysteine + Glycine -> ADP + Reduced glutathione + H+ + Phosphate in the cytosol. Glutathione synthetase (EC 6.3.2.3), encoded by WP_011486652.1.
- Formaldehyde + Reduced glutathione <-> Hydroxymethylglutathione in the cytosol. Formaldehyde glutathione ligase (spontaneous) (EC 4.4.1.22), spontaneous (no gene).
- Hydroxymethylglutathione + NAD+ <-> S-Formylglutathione + H+ + NADH in the cytosol. Formaldehyde dehydrogenase (EC 1.1.1, 1.1.1.284), encoded by WP_011489717.1.
- S-Formylglutathione + H2O -> Formate + Reduced glutathione + H+ in the cytosol. S-Formylglutathione hydralase (EC 3.1.2.12), encoded by WP_011491230.1 or WP_038458535.1.
- Oxidized glutathione + H+ + NADPH <-> 2 Reduced glutathione + NADP+ in the cytosol. Glutathione oxidoreductase (EC 1.8.1.7), no gene assigned.
- ATP + L-Glutamate + TRNA (Glu) -> AMP + L-Glutamyl-tRNA(Glu) + Diphosphate in the cytosol. Glutamyl-tRNA synthetase (EC 6.1.1.24), encoded by WP_011488902.1.
- L-Glutamyl-tRNA(Glu) + H+ + NADPH -> L-Glutamate 1-semialdehyde + NADP+ + TRNA (Glu) in the cytosol. Glutamyl-tRNA reductase (EC 1.2.1.70), encoded by WP_011489963.1.
- L-Glutamate 1-semialdehyde <-> 5-Amino-4-oxopentanoate in the cytosol. Glutamate-1-semialdehyde aminotransferase (EC 5.4.3.8), encoded by WP_011489556.1.
- 2 5-Amino-4-oxopentanoate -> H+ + 2 H2O + Porphobilinogen in the cytosol. Porphobilinogen synthase (EC 4.2.1.24), encoded by WP_011490045.1.
- H2O + 4 Porphobilinogen -> Hydroxymethylbilane + 4 Ammonium in the cytosol. Hydroxymethylbilane synthase (EC 4.3.1.8), encoded by WP_038456711.1.
- Hydroxymethylbilane -> H2O + Uroporphyrinogen III in the cytosol. Uroporphyrinogen-III synthase (EC 4.2.1.75), encoded by WP_011487318.1.
- 2 S-Adenosyl-L-methionine + Uroporphyrinogen III -> 2 S-Adenosyl-L-homocysteine + Dihydrosirohydrochlorin + H+ in the cytosol. Uroporphyrinogen methyltransferase (EC 2.1.1.107), encoded by WP_011487104.1 or WP_011487318.1 or WP_040125379.1.
- Dihydrosirohydrochlorin + NAD+ -> H+ + NADH + Sirohydrochlorin in the cytosol. Sirohydrochlorin dehydrogenase (NAD) (EC 1.3.1.76), encoded by WP_011487104.1.
- Fe2+ + Sirohydrochlorin -> 3 H+ + Siroheme in the cytosol. Sirohydrochlorin ferrochelatase (EC 4.99.1.4), encoded by WP_011487104.1.
- 4 H+ + Uroporphyrinogen III -> 4 CO2 + Coproporphyrinogen III in the cytosol. Uroporphyrinogen decarboxylase (uroporphyrinogen III) (EC 4.1.1.37), encoded by WP_011490285.1.
- Coproporphyrinogen III + 2 H+ + O2 -> 2 CO2 + 2 H2O + Protoporphyrinogen IX in the cytosol. Coproporphyrinogen oxidase (O2 required) (EC 1.3.3.3), encoded by WP_011487454.1.
- 1.5 O2 + Protoporphyrinogen IX -> 3 H2O + Protoporphyrin in the cytosol. Protoporphyrinogen oxidase (aerobic) (EC 1.3.3.4), encoded by WP_007180398.1 or WP_011487298.1 or WP_011489965.1.
- Fe2+ + Protoporphyrin -> 2 H+ + Protoheme in the cytosol. Ferrochelatase (EC 4.99.1.1), encoded by WP_011486856.1.
- 2 S-Adenosyl-L-methionine + Coproporphyrinogen III -> 2 CO2 + 2 5'-Deoxyadenosine + 2 L-Methionine + Protoporphyrinogen IX in the cytosol. Oxygen Independent coproporphyrinogen-III oxidase (EC 1.3.99.22), encoded by WP_011489551.1 or WP_011489585.1.
- 5'-Deoxyadenosine + H2O -> 5'-deoxyribose + Adenine in the cytosol. 5'-deoxyadenosine nuclosidase, encoded by WP_011489178.1.
- L-Glutamate + 2-Oxo-3-hydroxy-4-phosphobutanoate <-> 2-Oxoglutarate + O-Phospho-4-hydroxy-L-threonine in the cytosol. O-Phospho-4-hydroxy-L-threonine:2-oxoglutarate aminotransferase (EC 2.6.1.52), encoded by WP_011489485.1.
- 2-Demethylmenaquinol 8 + S-Adenosyl-L-methionine -> S-Adenosyl-L-homocysteine + H+ + Menaquinol 8 in the cytosol. S-adenosylmethione:2-demthylmenaquinole methyltransferase (menaquinone 8) (EC 2.1.1.163), encoded by WP_011486775.1.
- 5-amino-1-(5-phospho-D-ribosyl)imidazole + H2O + NAD+ -> 4-Amino-2-methyl-5-phosphomethylpyrimidine + 2 Formate + 3 H+ + NADH in the cytosol. 4-amino-2-methyl-5-phosphomethylpyrimidine synthetase, encoded by WP_011489077.1.
- 4-Amino-2-methyl-5-phosphomethylpyrimidine + ATP -> 2-Methyl-4-amino-5-hydroxymethylpyrimidine diphosphate + ADP in the cytosol. Phosphomethylpyrimidine kinase (EC 2.7.4.7), encoded by WP_007178993.1 or WP_011488887.1.
- 2-Methyl-4-amino-5-hydroxymethylpyrimidine diphosphate + H2O -> 4-Amino-2-methyl-5-phosphomethylpyrimidine + H+ + Phosphate in the cytosol. 2-Methyl-4-amino-5-hydroxymethylpyrimidine diphosphatase, encoded by WP_011486815.1 or WP_011490234.1.
- L-Aspartate + H+ -> Beta-Alanine + CO2 in the cytosol. Aspartate 1-decarboxylase (EC 4.1.1.15), encoded by WP_007175926.1 or WP_011490429.1.
- Beta-Alanine + ATP + (R)-Pantoate -> AMP + H+ + (R)-Pantothenate + Diphosphate in the cytosol. Pantothenate synthase (EC 6.3.2.1), encoded by WP_011487256.1.
- ATP + (R)-Pantothenate -> D-4'-Phosphopantothenate + ADP + H+ in the cytosol. Pantothenate kinase (EC 2.7.1.33), encoded by WP_011486614.1.
- D-4'-Phosphopantothenate + CTP + L-Cysteine -> N-((R)-4-Phosphopantothenoyl)-L-cysteine + CMP + H+ + Diphosphate in the cytosol. Phosphopantothenate-cysteine ligase (EC 6.3.2.5), encoded by WP_011489633.1.
- N-((R)-4-Phosphopantothenoyl)-L-cysteine + H+ -> CO2 + Pantetheine 4'-phosphate in the cytosol. Phosphopantothenoylcysteine decarboxylase (EC 4.1.1.36), encoded by WP_011489633.1.
- ATP + H+ + Pantetheine 4'-phosphate -> Dephospho-CoA + Diphosphate in the cytosol. Pantetheine-phosphate adenylyltransferase (EC 2.7.7.3), encoded by WP_007179424.1.
- ATP + Dephospho-CoA -> ADP + CoA + H+ in the cytosol. Dephospho-CoA kinase (EC 2.7.1.24), encoded by WP_011489905.1.
- L-Aspartate + Ubiquinone-8 -> H+ + Iminoaspartate + Ubiquinol-8 in the cytosol. L-aspartate oxidase, encoded by WP_011489623.1.
- L-Aspartate + Fumarate -> H+ + Iminoaspartate + Succinate in the cytosol. L-aspartate oxidase (EC 1.5.99), encoded by WP_011489623.1.
- L-Aspartate + O2 -> H+ + Hydrogen peroxide + Iminoaspartate in the cytosol. L-aspartate oxidase (EC 1.4.3.16), encoded by WP_011489623.1.
- L-Cysteine + Dethiobiotin -> L-Alanine + Biotin + 2 H+ in the cytosol. Biotin synthase (ala-L producing), encoded by WP_011486579.1.
- Dethiobiotin + 2 Sulfur <-> Biotin + Hydrogen sulfide in the cytosol. Biotin synthase (EC 2.8.1.6), no gene assigned.
- S-Adenosyl-L-methionine + Dethiobiotin + Sulfur -> Biotin + 5'-Deoxyadenosine + H+ + L-Methionine in the cytosol. Biotin synthase (EC 2.8.1.6), encoded by WP_011486579.1.
- ATP + Cobinamide + H+ <-> Adenosyl cobinamide + Inorganic triphosphate in the cytosol. Cobinamide adenyltransferase (EC 2.5.1.17), encoded by WP_011491648.1.
- ATP + Cob(I)alamin + H+ <-> Adenosylcobalamin + Inorganic triphosphate in the cytosol. Cob(I)alamin adenosyltransferase (EC 2.5.1.17), encoded by WP_011491648.1.
- ATP + Cobinamide + H2O -> Adenosyl cobinamide + Phosphate + Diphosphate in the cytosol. Cobinamide adenyltransferase, encoded by WP_011491648.1.
- ATP + Cob(I)alamin + H2O -> Adenosylcobalamin + Phosphate + Diphosphate in the cytosol. Cob(I)alamin adenosyltransferase (EC 2.5.1.17), encoded by WP_011491648.1.
- Chorismate -> 4-Hydroxybenzoate + Pyruvate in the cytosol. Chorismate pyruvate lyase (EC 4.1.3.40), encoded by WP_011487393.1.
- GTP + H2O -> Cyclic pyranopterin monophosphate + Diphosphate in the cytosol. Cyclic pyranopterin monophosphate synthase (EC 4.1.99.18), encoded by (WP_011486971.1 and WP_011489748.1) or (WP_011489406.1 and WP_011489748.1).
- Cyclic pyranopterin monophosphate + Cu2+ + 2 MoaD Protein with thiocarboxylate -> 5 H+ + 2 MoaD Protein with carboxylate + Molybdopterin in the cytosol. Molybdopterin synthase, encoded by WP_007182087.1 and WP_011488232.1.
- ATP + H+ + MoaD Protein with carboxylate -> MoaD Protein with bound AMP + Diphosphate in the cytosol. Molybdopterin synthase sulfurylase, encoded by WP_011486655.1 or WP_011489689.1.
- IscS with bound sulfur + MoaD Protein with bound AMP + NADH -> AMP + IscS sulfur acceptor protein + MoaD Protein with thiocarboxylate + NAD+ in the cytosol. MoaD sulfuration (nadh, assumed), encoded by WP_007182087.1 and WP_011488979.1.
- L-Cysteine + IscS sulfur acceptor protein -> L-Alanine + IscS with bound sulfur in the cytosol. ISC Cysteine desulfuration, encoded by WP_011488979.1 or WP_011491835.1.
- [2Fe-1S] desulfurated iron-sulfur cluster + IscS with bound sulfur + IscU scaffold protein -> 4 H+ + IscS sulfur acceptor protein + IscU with bound [2Fe-2S] cluster in the cytosol. ISC [2Fe-2S] regeneration, encoded by (WP_007181285.1 and WP_011488979.1) or (WP_011488979.1 and WP_011491845.1).
- FADH2 + 2 Fe2+ + 2 IscS with bound sulfur + IscU with bound [2Fe-2S] cluster -> FAD + 6 H+ + 2 IscS sulfur acceptor protein + IscU with two bound [2Fe-2S] clusters in the cytosol. ISC [2Fe-2S] Synthesis II, encoded by (WP_007181285.1 and WP_011488979.1 and WP_011490036.1) or (WP_011488979.1 and WP_011490036.1 and WP_011491845.1).
- FADH2 + 2 H+ + IscU with two bound [2Fe-2S] clusters -> FAD + IscU with bound [4Fe-4S] cluster in the cytosol. ISC [4Fe-4S] Reduction, encoded by WP_007181285.1 or WP_011491845.1.
- 4 H+ + IscU with bound [4Fe-4S] cluster -> [4Fe-4S] iron-sulfur cluster + IscU scaffold protein in the cytosol. ISC [4Fe-4S] Transfer, encoded by (WP_007181285.1 and WP_007181286.1) or (WP_007181286.1 and WP_011491845.1).
- [4Fe-4S] iron-sulfur cluster + 2 S-Adenosyl-L-methionine + H+ + NAD+ + Octanoate (protein bound) -> [2Fe-2S] iron-sulfur cluster + 2 5'-Deoxyadenosine + 2 Fe2+ + Lipoate (protein bound) + 2 L-Methionine + NADH in the cytosol. Lipoate synthase, encoded by WP_011486629.1.
- [2Fe-2S] iron-sulfur cluster + S-Adenosyl-L-methionine + Dethiobiotin -> [2Fe-1S] desulfurated iron-sulfur cluster + Biotin + 5'-Deoxyadenosine + H+ + L-Methionine in the cytosol. Biotin synthase, encoded by WP_011486579.1.
- 4 H+ + IscU with bound [2Fe-2S] cluster -> [2Fe-2S] iron-sulfur cluster + IscU scaffold protein in the cytosol. ISC [2Fe-2S] Transfer, encoded by (WP_007181285.1 and WP_007181286.1) or (WP_007181286.1 and WP_011491845.1).
- ATP + H+ + Molybdopterin -> Adenylated molybdopterin + Diphosphate in the cytosol. Molybdopterin adenylyltransferase (EC 2.7.7.75), encoded by WP_011489448.1.
- Molybdenum cofactor + Adenylated molybdopterin -> AMP + Bis-molybdenum cofactor + Cu2+ in the cytosol. Bis-molybdenum cofactor synthase, encoded by WP_038458605.1.
- Bis-molybdenum cofactor + GTP + H+ -> Bis-molybdopterin mono-guanine dinucleotide + Diphosphate in the cytosol. Bis-molybdopterin guanine dinucleotide synthase (single GDP), encoded by WP_011489407.1.
- Bis-molybdopterin mono-guanine dinucleotide + GTP + H+ -> Bis-molybdopterin guanine dinucleotide + Diphosphate in the cytosol. Bis-molybdopterin guanine dinucleotide synthase, encoded by WP_011489407.1.
- 2 H+ + Molybdate + Adenylated molybdopterin -> AMP + Cu2+ + H2O + Molybdenum cofactor in the cytosol. Molybdenum cofactor synthase, encoded by WP_038458605.1.
- D-Ribulose 5-phosphate -> 3,4-dihydroxy-2-butanone 4-phosphate + Formate + H+ in the cytosol. 3,4-Dihydroxy-2-butanone-4-phosphate synthase (EC 4.1.99.12), encoded by WP_011489559.1 or WP_035516591.1 or WP_038457359.1.
- 4-(1-D-Ribitylamino)-5-aminouracil + 3,4-dihydroxy-2-butanone 4-phosphate -> 6,7-Dimethyl-8-(1-D-ribityl)lumazine + 2 H2O + Phosphate in the cytosol. Riboflavin synthase (EC 2.5.1.78), encoded by WP_011489560.1.
- 2 6,7-Dimethyl-8-(1-D-ribityl)lumazine -> 4-(1-D-Ribitylamino)-5-aminouracil + Riboflavin in the cytosol. Riboflavin synthase (EC 2.5.1.9), encoded by WP_011489558.1.
- H+ + NADPH + Riboflavin -> NADP+ + Reduced riboflavin in the cytosol. Flavin reductase (EC 1.5.1.41), encoded by WP_011490616.1.
- H+ + NADH + Riboflavin -> NAD+ + Reduced riboflavin in the cytosol. Flavin reductase (NAD) (EC 1.5.1.41), encoded by WP_011490616.1.
- ATP + Riboflavin -> ADP + FMN + H+ in the cytosol. Riboflavin kinase (EC 2.7.1.26), encoded by WP_011489630.1 or WP_011491670.1.
- ATP + FMN + H+ -> FAD + Diphosphate in the cytosol. FMN adenylyltransferase (EC 2.7.7.2), encoded by WP_011489630.1.
- FMN + H+ + NADH -> Reduced FMN + NAD+ in the cytosol. FMN reductase (EC 1.5.1.42), encoded by WP_011490616.1 or WP_011491710.1.
- FMN + H+ + NADPH -> Reduced FMN + NADP+ in the cytosol. FMN reductase (EC 1.5.1.39), encoded by WP_011490616.1.
- 2,3-dihydroxybenzoylserine + H2O -> 2,3-Dihydroxybenzoate + H+ + L-Serine in the cytosol. 2 3 dihydroxybenzoylserine hydrolase, no gene assigned.
- 2,3-Dihydro-2,3-dihydroxybenzoate + NAD+ <-> 2,3-Dihydroxybenzoate + H+ + NADH in the cytosol. 2,3-dihydro-2,3-dihydroxybenzoate dehydrogenase (EC 1.3.1.28), encoded by WP_011487680.1 or WP_011490523.1 or WP_011492803.1.
- 2,3-Dihydroxybenzoate + ATP -> (2,3-Dihydroxybenzoyl)adenylate + Diphosphate in the cytosol. 2,3-dihydroxybenzoate adenylate synthase (EC 2.7.7.58), no gene assigned.
- 3 (2,3-Dihydroxybenzoyl)adenylate + 3 L-seryl-AMP -> 6 AMP + Enterochelin + 9 H+ in the cytosol. Enterochelin synthase, no gene assigned.
- ATP + H+ + L-Serine <-> Diphosphate + L-seryl-AMP in the cytosol. (L-seryl)adenylate synthase, encoded by WP_040124413.1.
- H+ + O-Succinylbenzoyl-CoA -> 1,4-dihydroxy-2-napthoyl-CoA + H2O in the cytosol. 1,4-dihydroxy-2-napthoyl-CoA synthase, encoded by WP_011491424.1.
- 1,4-dihydroxy-2-napthoyl-CoA + H2O -> CoA + 1,4-Dihydroxy-2-naphthoate + H+ in the cytosol. 1,4-dihydroxy-2-napthoyl-CoA thioesterase, encoded by WP_011486900.1.
- D-Erythrose 4-phosphate + H2O + NAD+ <-> 4-Phospho-D-erythronate + 2 H+ + NADH in the cytosol. Erythrose 4-phosphate dehydrogenase (EC 1.2.1.72), no gene assigned.
- 4-Phospho-D-erythronate + NAD+ <-> H+ + NADH + 2-Oxo-3-hydroxy-4-phosphobutanoate in the cytosol. Erythronate 4-phosphate (4per) dehydrogenase (EC 1.1.1.290), no gene assigned.
- FAD + H+ + NADH -> FADH2 + NAD+ in the cytosol. FAD reductase (EC 1.5.1.45), encoded by WP_011490616.1 or WP_011491038.1.
- FADH2 + 2 Fe3+ -> FAD + 2 Fe2+ + 2 H+ in the cytosol. Fe(III) reduction, encoded by WP_011490616.1.
- ATP + GDP -> AMP + H+ + Guanosine 3',5'-bis(diphosphate) in the cytosol. GDP diphosphokinase (EC 2.7.6.5), encoded by WP_007180807.1 or WP_011489150.1.
- H2O + Guanosine 3',5'-bis(diphosphate) -> GDP + Diphosphate in the cytosol. Guanosine-3',5'-bis(diphosphate) 3'-diphosphatase (EC 3.1.7.2), encoded by WP_007180807.1.
- Reduced glutathione + H2O -> Cys-Gly + L-Glutamate in the periplasm. Glutathione hydralase (periplasmic) (EC 3.4.19, 3.4.19.13), encoded by WP_011492612.1.
- GTP + H2O -> 2-Amino-4-hydroxy-6-(erythro-1,2,3-trihydroxypropyl)dihydropteridine triphosphate + Formate + H+ in the cytosol. GTP cyclohydrolase I (EC 3.5.4.16), encoded by WP_011490545.1 or WP_011492604.1.
- 2-Amino-4-hydroxy-6-(erythro-1,2,3-trihydroxypropyl)dihydropteridine triphosphate + H2O -> Dihydroneopterin monophosphate + H+ + Diphosphate in the cytosol. Dihydroneopterin triphosphate pyrophosphatase (EC 3.6.1.67), encoded by WP_011489895.1 or WP_011489907.1 or WP_011490057.1 or WP_038457122.1 or WP_038458371.1.
- Dihydroneopterin monophosphate + H2O -> Dihydroneopterin + Phosphate in the cytosol. Dihydroneopterin monophosphate dephosphorylase (EC 3.6.1.-), encoded by WP_011489895.1 or WP_011490057.1 or WP_038457122.1.
- Dihydroneopterin <-> 6-hydroxymethyl dihydropterin + Glycolaldehyde in the cytosol. Dihydroneopterin aldolase reversible (EC 4.1.2.25), encoded by WP_007179890.1 or WP_040124030.1.
- 6-hydroxymethyl dihydropterin + ATP -> 6-hydroxymethyl-dihydropterin pyrophosphate + AMP + H+ in the cytosol. 6-hydroxymethyl-dihydropterin pyrophosphokinase (EC 2.7.6.3), encoded by WP_011486863.1.
- GTP + 3 H2O -> 2,5-Diamino-6-(ribosylamino)-4-(3H)-pyrimidinone 5'-phosphate + Formate + 2 H+ + Diphosphate in the cytosol. GTP cyclohydrolase II (25drapp) (EC 3.5.4.25), encoded by WP_035516591.1.
- 2,5-Diamino-6-(ribosylamino)-4-(3H)-pyrimidinone 5'-phosphate + H+ + H2O -> 5-Amino-6-(5'-phosphoribosylamino)uracil + Ammonium in the cytosol. Diaminohydroxyphosphoribosylaminopryrimidine deaminase (25drapp) (EC 3.5.4.26), encoded by WP_011489557.1.
- 5-Amino-6-(5'-phosphoribosylamino)uracil + H+ + NADPH -> 5-Amino-6-(5'-phosphoribitylamino)uracil + NADP+ in the cytosol. 5-amino-6-(5-phosphoribosylamino)uracil reductase (EC 1.1.1.193), encoded by WP_011489557.1 or WP_011492531.1.
- 5-Amino-6-(5'-phosphoribitylamino)uracil + H2O -> 4-(1-D-Ribitylamino)-5-aminouracil + Phosphate in the cytosol. Pyrimidine phosphatase (EC 3.1.3.-), encoded by WP_011486591.1.
- ATP + GTP -> AMP + Guanosine 3'-diphosphate 5'-triphosphate + H+ in the cytosol. GTP diphosphokinase (EC 2.7.6.5), encoded by WP_011489150.1.
- Guanosine 3'-diphosphate 5'-triphosphate + H2O -> GTP + Diphosphate in the cytosol. Guanosine 3'-diphosphate 5'-triphosphate 3'-diphosphatase (EC 3.1.7.2), encoded by WP_007180807.1.
- Guanosine 3'-diphosphate 5'-triphosphate + H2O -> H+ + Phosphate + Guanosine 3',5'-bis(diphosphate) in the cytosol. Guanosine-5'-triphosphate,3'-diphosphate diphosphatase (EC 3.6.1.40), encoded by WP_038457582.1.
- 4-Amino-5-hydroxymethyl-2-methylpyrimidine + ATP -> 4-Amino-2-methyl-5-phosphomethylpyrimidine + ADP + H+ in the cytosol. Hydroxymethylpyrimidine kinase (ATP) (EC 2.7.1.49), encoded by WP_007178993.1 or WP_011487752.1 or WP_011488887.1.
- Chorismate <-> Isochorismate in the cytosol. Isochorismate synthase (EC 5.4.4.2), no gene assigned.
- H2O + Isochorismate -> 2,3-Dihydro-2,3-dihydroxybenzoate + Pyruvate in the cytosol. Isochorismatase (EC 3.3.2.1), encoded by WP_011493443.1.
- H+ + Octanoyl-ACP (n-C8:0ACP) -> Acyl carrier protein + Octanoate (protein bound) in the cytosol. Lipoyl(octanoyl) transferase, encoded by WP_011486628.1.
- 3-Methyl-2-oxobutanoate + H2O + 5,10-Methylenetetrahydrofolate -> 2-Dehydropantoate + 5,6,7,8-Tetrahydrofolate in the cytosol. 3-methyl-2-oxobutanoate hydroxymethyltransferase (EC 2.1.2.11), encoded by WP_011486861.1.
- 2-Dehydropantoate + H+ + NADPH -> NADP+ + (R)-Pantoate in the cytosol. 2-dehydropantoate 2-reductase (EC 1.1.1.169), encoded by WP_011491087.1 or WP_011492507.1.
- H2O + NAD+ -> AMP + 2 H+ + NMN in the cytosol. NAD diphosphatase (EC 3.6.1.9), encoded by WP_011488871.1 or WP_038457931.1.
- ATP + H+ + NMN -> NAD+ + Diphosphate in the cytosol. Nicotinamide-nucleotide adenylyltransferase (EC 2.7.7.18), encoded by WP_081435492.1.
- ATP + NAD+ -> ADP + H+ + NADP+ in the cytosol. NAD kinase (EC 2.7.1.23), encoded by WP_007179206.1.
- H2O + NAD+ -> ADPribose + H+ + Nicotinamide in the cytosol. NAD nucleosidase (EC 3.5.1.-), no gene assigned.
- H2O + Nicotinamide -> Nicotinate + Ammonium in the cytosol. Nicotinamidase (EC 3.5.1.19), encoded by WP_007177325.1 or WP_011491316.1.
- ATP + H2O + Nicotinate + 5-Phospho-alpha-D-ribose 1-diphosphate -> ADP + Nicotinate D-ribonucleotide + Phosphate + Diphosphate in the cytosol. Nicotinic acid mononucleotide pyrophosphorylase (EC 6.3.4.21), encoded by WP_038457489.1.
- ATP + Deamino-NAD+ + Ammonium -> AMP + H+ + NAD+ + Diphosphate in the cytosol. NAD synthase (nh3) (EC 6.3.1.5), encoded by WP_011487331.1 or WP_011491348.1 or WP_011493348.1.
- O-Succinylbenzoyl-CoA -> CoA + 1,4-Dihydroxy-2-naphthoate in the cytosol. Naphthoate synthase (EC 4.1.3.36), encoded by WP_011491424.1 or WP_011494150.1.
- ATP + N Ribosylnicotinamide C11H15N2O5 -> ADP + H+ + NMN in the cytosol. Ribosylnicotinamide kinase (EC 2.7.1.22), encoded by WP_011488325.1.

Genes: WP_011486815.1, WP_011490234.1, WP_011489178.1, WP_011486860.1, WP_038458853.1, WP_011486902.1, WP_011491141.1, WP_011486775.1, WP_011488899.1, WP_011489863.1, WP_011489077.1, WP_011489557.1, WP_011492531.1, WP_007175926.1, WP_011490429.1, WP_011489623.1, WP_038458605.1, WP_011489407.1, WP_011486579.1, WP_011491648.1, WP_011486699.1, WP_011487393.1, WP_011486971.1, WP_011489748.1, WP_011489406.1, WP_011487454.1, WP_011489551.1, WP_011489585.1, WP_011489559.1, WP_035516591.1, WP_038457359.1, WP_011487680.1, WP_011490523.1, WP_011492803.1, WP_011489445.1, WP_011491397.1, WP_011490501.1, WP_011491424.1, WP_011486900.1, WP_007179890.1, WP_040124030.1, WP_038457571.1, WP_011490543.1, WP_007178621.1, WP_011489620.1, WP_012433974.1, WP_011489895.1, WP_011490057.1, WP_038457122.1, WP_011489907.1, WP_038458371.1, WP_011489905.1, WP_011491087.1, WP_011492507.1, WP_011488862.1, WP_011490544.1, WP_011490616.1, WP_011491038.1, WP_011489717.1, WP_011486856.1, WP_011489630.1, WP_011491710.1, WP_011489556.1, WP_007180807.1, WP_011489150.1, WP_011490343.1, WP_011489963.1, WP_011488902.1, WP_038456197.1, WP_011492612.1, WP_011486652.1, WP_011490545.1, WP_011492604.1, WP_038457582.1, WP_011486839.1, WP_011486672.1, WP_038456711.1, WP_007178993.1, WP_011487752.1, WP_011488887.1, WP_011486863.1, WP_007181285.1, WP_011488979.1, WP_011491845.1, WP_011490036.1, WP_007181286.1, WP_011493443.1, WP_011491835.1, WP_011486628.1, WP_011486629.1, WP_011486416.1, WP_038457704.1, WP_011488290.1, WP_011488289.1, WP_007182087.1, WP_011486861.1, WP_011489448.1, WP_011488232.1, WP_011486655.1, WP_011489689.1, WP_011488871.1, WP_038457931.1, WP_007179206.1, WP_011487331.1, WP_011491348.1, WP_011493348.1, WP_038457489.1, WP_081435492.1, WP_007177325.1, WP_011491316.1, WP_011489624.1, WP_011494150.1, WP_011489900.1, WP_011489485.1, WP_011489564.1, WP_011489966.1, WP_011490834.1, WP_011494278.1, WP_011486778.1, WP_011487256.1, WP_011488307.1, WP_011489690.1, WP_011486803.1, WP_011489381.1, WP_011486591.1, WP_011486614.1, WP_011490045.1, WP_011489633.1, WP_007180398.1, WP_011487298.1, WP_011489965.1, WP_007179424.1, WP_011489625.1, WP_011491670.1, WP_011489560.1, WP_011489558.1, WP_011488325.1, WP_040124413.1, WP_011491230.1, WP_038458535.1, WP_011487104.1, WP_011490006.1, WP_038458519.1, WP_011489114.1, WP_011490005.1, WP_011488864.1, WP_011487318.1, WP_040125379.1, WP_011490285.1